L-valine biosynthesis in Lysinibacillus macroides

Class: Amino-acid biosynthesis. Proteins placed by automatic annotation (unreviewed entries).

Sub-pathway: L-valine from pyruvate
Step 1 of 4: acetolactate synthase (EC 2.2.1.6). Genes: ADM90_08625 (A0A0M9DLY5), ADM90_08620 (A0A0M9DMS9)
  2 pyruvate + H(+) = (2S)-2-acetolactate + CO2 [RHEA:25249]
Step 2 of 4: ketol-acid reductoisomerase (NADP(+)) (EC 1.1.1.86); ketol-acid reductoisomerase [NAD(P)(+)] (EC 1.1.1.383). Genes: ilvC (ADM90_08630, A0A0N0CWM6)
  (2R)-2,3-dihydroxy-3-methylbutanoate + NADP(+) = (2S)-2-acetolactate + NADPH + H(+) [RHEA:22068]
  (2R,3R)-2,3-dihydroxy-3-methylpentanoate + NADP(+) = (S)-2-ethyl-2-hydroxy-3-oxobutanoate + NADPH + H(+) [RHEA:13493]
